A KEGG organism pathway
Organism: Pectobacterium carotovorum subsp. carotovorum PCC21 (Prokaryotes > Bacteria > Enterobacteria > Pectobacterium)
Genes are placed on KEGG's reference pathway by orthology. The organism may not use every step.

[Genes]
* PCC21_002370: putative cystine-binding periplasmic protein [K02424]
* PCC21_002820: RNA polymerase sigma-54 factor, putative [K03092]
* PCC21_005730: putative sigma-70 factor (RpoD) [K03086]
* PCC21_026650: flagella biosynthesis protein FliZ [K02425]
* PCC21_026660: flagellar biosynthesis sigma factor [K02405]
* PCC21_026750: flagellin [K02406]
* PCC21_026760: flagellar capping protein [K02407]
* PCC21_026770: flagellar protein FliS [K02422]
* PCC21_026780: flagellar biosynthesis protein FliT [K02423]
* PCC21_026790: flagellar hook-basal body protein FliE [K02408]
* PCC21_026800: Flagellar M-ring protein [K02409]
* PCC21_026810: flagellar motor switch protein G [K02410]
* PCC21_026820: flagellar assembly protein H [K02411]
* PCC21_026830: hypothetical protein [K02412; EC 7.4.2.8]
* PCC21_026840: flagellar biosynthesis chaperone [K02413]
* PCC21_026850: flagellar hook-length control protein [K02414]
* PCC21_026860: flagellar basal body-associated protein FliL [K02415]
* PCC21_026870: flagellar motor switch protein FliM [K02416]
* PCC21_026880: flagellar motor switch protein FliN [K02417]
* PCC21_026890: flagellar biosynthesis protein FliO [K02418]
* PCC21_026900: flagellar biosynthesis protein FliP [K02419]
* PCC21_026910: flagellar biosynthetic protein FliQ [K02420]
* PCC21_026920: flagellar biosynthetic protein FliR [K02421]
* PCC21_026930: flagellar hook-associated protein FlgL [K02397]
* PCC21_026940: flagellar hook-associated protein FlgK [K02396]
* PCC21_026950: peptidoglycan hydrolase [K02395]
* PCC21_026960: flagellar basal body P-ring protein [K02394]
* PCC21_026970: flagellar basal body L-ring protein [K02393]
* PCC21_026980: flagellar basal body rod protein FlgG [K02392]
* PCC21_026990: flagellar basal body rod protein FlgF [K02391]
* PCC21_027000: flagellar hook protein FlgE [K02390]
* PCC21_027010: flagellar basal body rod modification protein [K02389]
* PCC21_027020: flagellar basal body rod protein FlgC [K02388]
* PCC21_027030: flagellar basal body rod protein FlgB [K02387]
* PCC21_027040: flagellar basal body P-ring biosynthesis protein FlgA [K02386]
* PCC21_027060: anti-sigma28 factor FlgM [K02398]
* PCC21_027070: flagella synthesis protein [K02399]
* PCC21_027080: flagellar protein [K03516]
* PCC21_027090: flagellar biosynthesis protein [K02400]
* PCC21_027100: flagellar biosynthesis protein FlhB [K02401]
* PCC21_027180: flagellar motor protein [K02557]
* PCC21_027190: MotA [K02556]
* PCC21_027200: transcriptional activator FlhC [K02402]
* PCC21_027210: transcriptional activator FlhD [K02403]

Name of this pathway: Flagellar assembly - Pectobacterium carotovorum subsp. carotovorum PCC21
KEGG pathway pcc02040
Class: Cellular Processes > Cell motility

[Related pathways]
* Bacterial chemotaxis; Bacterial secretion system
